Acetyl-CoA biosynthesis in Granulicella arctica

Class: Metabolic intermediate biosynthesis. Proteins placed by automatic annotation (unreviewed entries).

Sub-pathway: acetyl-CoA from acetate
Step 1 of 2: acetate kinase (EC 2.7.2.1). Genes: ackA (HDF17_000352, A0A7Y9PDS2)
  acetate + ATP = acetyl phosphate + ADP [RHEA:11352]
